Subunit: SMG1
Organism: Homo sapiens

Predicted complexes listed under this subunit:
RNF214, SMG1 [hu.MAP2]
SMG8, SMG1, CIB3 [hu.MAP3]
EPHA1, ESPNL, SMG1 [hu.MAP3]
ARMH3, SMG1, C3orf18 [hu.MAP3]
SMG8, SMG1, CIB3, SMG9 [hu.MAP3]
N4BP2, ZC3H7A, RNF214, SMG1, ZC3H7B [hu.MAP2]
HYKK, IFRD1, ZNF292, GYPA, SMG1, EVA1A [hu.MAP3]
EPHA1, ESPNL, DYNC2H1, SMG1, SMG9, WDR13 [hu.MAP3]
TTC3, N4BP2, ZC3H7A, RNF214, SMG1, ZC3H7B [hu.MAP2]
IFRD1, ZNF292, GYPA, ARMH3, METTL16, DYNC2H1, SMG1, EVA1A [hu.MAP3]
EPHA1, ESPNL, USP34, DYNC2H1, DYNC2LI1, SMG1, WDR13, RELCH [hu.MAP3]
EPHA1, LRBA, ESPNL, USP34, DYNC2H1, DYNC2LI1, SMG1, SMG9, WDR13, RELCH [hu.MAP3]
EPHA1, ESPNL, USP34, DYNC2H1, SMG8, DYNC2LI1, SMG1, SMG9, WDR13, RELCH [hu.MAP3]
EPHA1, TTC3, ESPNL, USP34, ZC3H7A, SMG8, RNF214, SMG1, SMG9, DIAPH3, ZC3H7B, ZNF214 [hu.MAP2]